Organism: Methylobacterium terrae. Proteins placed by automatic annotation (unreviewed entries).

Sub-pathway: GMP from guanine
Step 1 of 1: hypoxanthine phosphoribosyltransferase (EC 2.4.2.8); xanthine phosphoribosyltransferase (EC 2.4.2.22). Genes: gpt (DK419_00755, A0A2U8WI07)
  IMP + diphosphate = hypoxanthine + 5-phospho-alpha-D-ribose 1-diphosphate [RHEA:17973]
  GMP + diphosphate = guanine + 5-phospho-alpha-D-ribose 1-diphosphate [RHEA:25424]
  XMP + diphosphate = xanthine + 5-phospho-alpha-D-ribose 1-diphosphate [RHEA:10800]

Pathway: GMP biosynthesis via salvage pathway (purine metabolism) in Methylobacterium terrae.
